# Homologous recombination - Candidatus Paracaedimonas acanthamoebae
KEGG pathway caq03440
Organism: Candidatus Paracaedimonas acanthamoebae (Prokaryotes > Bacteria > Alphaproteobacteria > Paracaedimonas)
Genes are placed on KEGG's reference pathway by orthology. The organism may not use every step.
Class: Genetic Information Processing > Replication and repair

Homologous recombination (HR) is essential for the accurate repair of DNA double-strand breaks (DSBs), potentially lethal lesions. HR takes place in the late S-G2 phase of the cell cycle and involves the generation of a single-stranded region of DNA, followed by strand invasion, formation of a Holliday junction, DNA synthesis using the intact strand as a template, branch migration and resolution. It is investigated that RecA/Rad51 family proteins play a central role. The breast cancer susceptibility protein Brca2 and the RecQ helicase BLM (Bloom syndrome mutated) are tumor suppressors that maintain genome integrity, at least in part, through HR.

[Genes]
- IM40_02945: single-stranded DNA-binding protein [K03111]
- IM40_00015: hypothetical protein [K03629]
- IM40_08725: hypothetical protein [K03584]
- IM40_04185: recombinase RecR [K06187]
- IM40_01355: recombinase RecA [K03553]
- IM40_00240: DNA polymerase [K02335; EC 2.7.7.7]
- IM40_06715: hypothetical protein [K03550]
- IM40_06720: Holliday junction resolvase [K01159; EC 3.1.21.10]
- IM40_00060: hypothetical protein [K03655; EC 5.6.2.4]
- IM40_08215: recombinase RecD [K03581; EC 3.1.11.5]
- IM40_10845: recombinase RecD [K03581; EC 3.1.11.5]
- IM40_03635: DNA polymerase III subunit alpha [K02337; EC 2.7.7.7]
- IM40_00010: DNA polymerase III subunit beta [K02338; EC 2.7.7.7]
- IM40_05240: hypothetical protein [K02341; EC 2.7.7.7]
- IM40_09055: DNA polymerase III subunit epsilon [K02342; EC 2.7.7.7]
- IM40_01250: hypothetical protein [K02339; EC 2.7.7.7]
